L-methionine biosynthesis via de novo pathway in Bradyrhizobium cajani

Class: Amino-acid biosynthesis. Proteins placed by automatic annotation (unreviewed entries).

Sub-pathway: L-homoserine from L-aspartate
Step 1 of 3: aspartate kinase (EC 2.7.2.4). Genes: GPL20_25845 (A0A844TBF3)
  L-aspartate + ATP = 4-phospho-L-aspartate + ADP [RHEA:23776]
Step 2 of 3: aspartate-semialdehyde dehydrogenase (EC 1.2.1.11). Genes: asd (GPL20_22835, A0A844TE42), asd (GPL20_35815, A0A844TGP2)
  L-aspartate 4-semialdehyde + phosphate + NADP(+) = 4-phospho-L-aspartate + NADPH + H(+) [RHEA:24284]

Sub-pathway: O-acetyl-L-homoserine from L-homoserine
Step 1 of 1: homoserine O-acetyltransferase (EC 2.3.1.31). Genes: metXA (GPL20_06730, A0A844TCP6)
  L-homoserine + acetyl-CoA = O-acetyl-L-homoserine + CoA [RHEA:13701]

Sub-pathway: O-succinyl-L-homoserine from L-homoserine
Step 1 of 1: homoserine O-succinyltransferase (EC 2.3.1.46). Genes: metAS (GPL20_25970, A0A844TBJ5)
  L-homoserine + succinyl-CoA = O-succinyl-L-homoserine + CoA [RHEA:22008]

Sub-pathway: L-homocysteine from O-succinyl-L-homoserine
Step 1 of 1. Genes: metZ (GPL20_17670, A0A844TIL2)
  O-succinyl-L-homoserine + hydrogen sulfide = L-homocysteine + succinate [RHEA:27826]

Sub-pathway: L-methionine from L-homocysteine (MetE route)
Step 1 of 1: 5-methyltetrahydropteroyltriglutamate--homocysteine S-methyltransferase (EC 2.1.1.14). Genes: metE (GPL20_10120, A0A844TAF6)
  5-methyltetrahydropteroyltri-L-glutamate + L-homocysteine = tetrahydropteroyltri-L-glutamate + L-methionine [RHEA:21196]

Sub-pathway: L-methionine from L-homocysteine (MetH route)
Step 1 of 1: methionine synthase (EC 2.1.1.13). Genes: metH (GPL20_16700, A0A844T692)
  (6S)-5-methyl-5,6,7,8-tetrahydrofolate + L-homocysteine = (6S)-5,6,7,8-tetrahydrofolate + L-methionine [RHEA:11172]

Not placed at a step:
Other members. Genes: GPL20_26710 (A0A844TPX4)
